RNA biosynthesis > RNA polymerase I-dependent transcription > TFIf basal transcription factor heterodimer > large subunit
Elaeis guineensis, MapMan bin assignment (PLAZA 5.0)

Identifier: 15.2.5.2
Parent bin: RNA biosynthesis > RNA polymerase I-dependent transcription > TFIf basal transcription factor heterodimer

Genes assigned to this bin (1):
- p5.00_sc00035_p0120
